# Valine, leucine and isoleucine degradation - Acropora muricata (staghorn coral)
KEGG pathway amua00280
Organism: Acropora muricata (staghorn coral) (Eukaryotes > Animals > other Eumetazoa > Cnidarians)
Derived from the reference map by orthology, which does not show that the pathway is active here.
Only part of this genome's gene assignments is listed here.
Class: Metabolism > Amino acid metabolism

Reactions:
- 4-Methyl-2-oxopentanoate + Thiamin diphosphate => 3-Methyl-1-hydroxybutyl-ThPP. 4-Methyl-2-oxopentanoate + Thiamin diphosphate <=> 3-Methyl-1-hydroxybutyl-ThPP + CO2 (R07601, EC 1.2.4.4). Catalysed by 2-oxoisovalerate dehydrogenase E1 component subunit alpha: 136895703.
- 3-Methyl-1-hydroxybutyl-ThPP + Enzyme N6-(lipoyl)lysine <=> [Dihydrolipoyllysine-residue (2-methylpropanoyl)transferase] S-(3-methylbutanoyl)dihydrolipoyllysine + Thiamin diphosphate (R07602, EC 1.2.4.4). Catalysed by 2-oxoisovalerate dehydrogenase E1 component subunit alpha: 136895703.
- Enzyme N6-(dihydrolipoyl)lysine => Enzyme N6-(lipoyl)lysine. Enzyme N6-(dihydrolipoyl)lysine + NAD+ <=> Enzyme N6-(lipoyl)lysine + NADH + H+ (R07618, EC 1.8.1.4). Catalysed by dihydrolipoyl dehydrogenase: 136918503.
- 3-Methylglutaconyl-CoA <=> (S)-3-Hydroxy-3-methylglutaryl-CoA. (S)-3-Hydroxy-3-methylglutaryl-CoA <=> 3-Methylglutaconyl-CoA + H2O (R02085, EC 4.2.1.18). Catalysed by methylglutaconyl-CoA hydratase: 136895622.
- Propanoyl-CoA => (S)-Methylmalonyl-CoA. ATP + Propanoyl-CoA + HCO3- <=> ADP + Orthophosphate + (S)-Methylmalonyl-CoA (R01859, EC 6.4.1.3). Catalysed by propionyl-CoA carboxylase beta subunit: 136928101.
- (R)-Methylmalonyl-CoA <=> Succinyl-CoA (R00833, EC 5.4.99.2). Catalysed by methylmalonyl-CoA mutase: 136892000.
- 3-Methyl-2-oxobutanoic acid + Thiamin diphosphate => 2-Methyl-1-hydroxypropyl-ThPP. 3-Methyl-2-oxobutanoic acid + Thiamin diphosphate <=> 2-Methyl-1-hydroxypropyl-ThPP + CO2 (R07599, EC 1.2.4.4). Catalysed by 2-oxoisovalerate dehydrogenase E1 component subunit alpha: 136895703.
- 2-Methyl-1-hydroxypropyl-ThPP + Enzyme N6-(lipoyl)lysine <=> [Dihydrolipoyllysine-residue (2-methylpropanoyl)transferase] S-(2-methylpropanoyl)dihydrolipoyllysine + Thiamin diphosphate (R07600, EC 1.2.4.4). Catalysed by 2-oxoisovalerate dehydrogenase E1 component subunit alpha: 136895703.
- (S)-3-Methyl-2-oxopentanoic acid + Thiamin diphosphate => 2-Methyl-1-hydroxybutyl-ThPP. (S)-3-Methyl-2-oxopentanoic acid + Thiamin diphosphate <=> 2-Methyl-1-hydroxybutyl-ThPP + CO2 (R07603, EC 1.2.4.4). Catalysed by 2-oxoisovalerate dehydrogenase E1 component subunit alpha: 136895703.
- Enzyme N6-(lipoyl)lysine + 2-Methyl-1-hydroxybutyl-ThPP => [Dihydrolipoyllysine-residue (2-methylpropanoyl)transferase] S-(2-methylbutanoyl)dihydrolipoyllysine + Thiamin diphosphate. 2-Methyl-1-hydroxybutyl-ThPP + Enzyme N6-(lipoyl)lysine <=> [Dihydrolipoyllysine-residue (2-methylpropanoyl)transferase] S-(2-methylbutanoyl)dihydrolipoyllysine + Thiamin diphosphate (R07604, EC 1.2.4.4). Catalysed by 2-oxoisovalerate dehydrogenase E1 component subunit alpha: 136895703.
- 2-Methylacetoacetyl-CoA => Propanoyl-CoA + Acetyl-CoA. Propanoyl-CoA + Acetyl-CoA <=> CoA + 2-Methylacetoacetyl-CoA (R00927, EC 2.3.1.16). Catalysed by acetyl-CoA acyltransferase 2: 136929433.
- Acetyl-CoA <=> Acetoacetyl-CoA. 2 Acetyl-CoA <=> CoA + Acetoacetyl-CoA (R00238, EC 2.3.1.16). Catalysed by acetyl-CoA acyltransferase 2: 136929433.
- (S)-3-Hydroxyisobutyryl-CoA => (S)-3-Hydroxyisobutyrate. (S)-3-Hydroxyisobutyryl-CoA + H2O <=> CoA + (S)-3-Hydroxyisobutyrate (R05064, EC 3.1.2.4). Catalysed by 3-hydroxyisobutyryl-CoA hydrolase: 136893406.
- (S)-3-Hydroxyisobutyrate <=> (S)-Methylmalonate semialdehyde. (S)-3-Hydroxyisobutyrate + NAD+ <=> (S)-Methylmalonate semialdehyde + NADH + H+ (R05066, EC 1.1.1.31). Catalysed by 3-hydroxyisobutyrate dehydrogenase: 136893938.
- (S)-Methylmalonate semialdehyde => Methylmalonate. (S)-Methylmalonate semialdehyde + NAD+ + H2O <=> Methylmalonate + NADH + H+ (R03869, EC 1.2.1.3). Catalysed by aldehyde dehydrogenase family 9 member A1: 136930866.
- Acetoacetate <=> Acetoacetyl-CoA. Succinyl-CoA + Acetoacetate <=> Succinate + Acetoacetyl-CoA (R00410, EC 2.8.3.5). Catalysed by 3-oxoacid CoA-transferase: 136898627.
